MapMan bin: Cell cycle organisation > DNA replication > preinitiation > MCM replicative DNA helicase complex
Species: Oropetium thomaeum
Database: MapMan bin assignment (PLAZA 5.0)
Identifier: 13.2.1.2
Parent bin: Cell cycle organisation > DNA replication > preinitiation
Child terms with annotated genes: Cell cycle organisation > DNA replication > preinitiation > MCM replicative DNA helicase complex > component MCM2 (1); Cell cycle organisation > DNA replication > preinitiation > MCM replicative DNA helicase complex > component MCM3 (1); Cell cycle organisation > DNA replication > preinitiation > MCM replicative DNA helicase complex > component MCM4 (1); Cell cycle organisation > DNA replication > preinitiation > MCM replicative DNA helicase complex > component MCM5 (1); Cell cycle organisation > DNA replication > preinitiation > MCM replicative DNA helicase complex > component MCM6 (1); Cell cycle organisation > DNA replication > preinitiation > MCM replicative DNA helicase complex > component MCM7 (1); Cell cycle organisation > DNA replication > preinitiation > MCM replicative DNA helicase complex > associated component ETG1 (1); Cell cycle organisation > DNA replication > preinitiation > MCM replicative DNA helicase complex > associated component BICE1 (1)

Cell cycle organisation > DNA replication > preinitiation > MCM replicative DNA helicase complex > component MCM2 (1):
Ot_Chr3_gn33906

Cell cycle organisation > DNA replication > preinitiation > MCM replicative DNA helicase complex > component MCM3 (1):
Ot_Chr2_g17489

Cell cycle organisation > DNA replication > preinitiation > MCM replicative DNA helicase complex > component MCM4 (1):
Ot_Chr3_g25057

Cell cycle organisation > DNA replication > preinitiation > MCM replicative DNA helicase complex > component MCM5 (1):
Ot_Chr1_g04513

Cell cycle organisation > DNA replication > preinitiation > MCM replicative DNA helicase complex > component MCM6 (1):
Ot_Chr5_g03288

Cell cycle organisation > DNA replication > preinitiation > MCM replicative DNA helicase complex > component MCM7 (1):
Ot_Chr10_g21868

Cell cycle organisation > DNA replication > preinitiation > MCM replicative DNA helicase complex > associated component ETG1 (1):
Ot_Chr3_g07202

Cell cycle organisation > DNA replication > preinitiation > MCM replicative DNA helicase complex > associated component BICE1 (1):
Ot_Chr3_g06914
